# Butanoate metabolism - Hypericibacter adhaerens
KEGG pathway hadh00650
Organism: Hypericibacter adhaerens (Prokaryotes > Bacteria > Alphaproteobacteria > Hypericibacter)
Genes are placed on KEGG's reference pathway by orthology. The organism may not use every step.
Class: Metabolism > Carbohydrate metabolism

Ketone body biosynthesis, acetyl-CoA => acetoacetate/3-hydroxybutyrate/acetone (module M00088, partly present):
(1) Acetyl-CoA <=> Acetoacetyl-CoA. 2 Acetyl-CoA <=> CoA + Acetoacetyl-CoA (R00238, EC 2.3.1.9). Catalysed by acetyl-CoA C-acetyltransferase: thlA (FRZ61_06310), FRZ61_17720, yfcY (FRZ61_40530), atoB (FRZ61_44710), FRZ61_51360.
(2) Acetoacetyl-CoA + Acetyl-CoA => (S)-3-Hydroxy-3-methylglutaryl-CoA. Reaction R01978. No gene is listed for this step.
(3) (S)-3-Hydroxy-3-methylglutaryl-CoA => Acetoacetate + Acetyl-CoA. (S)-3-Hydroxy-3-methylglutaryl-CoA <=> Acetyl-CoA + Acetoacetate (R01360, EC 4.1.3.4). Catalysed by hydroxymethylglutaryl-CoA lyase: liuE (FRZ61_18600).
(4) Acetoacetate <=> (R)-3-Hydroxybutanoate. (R)-3-Hydroxybutanoate + NAD+ <=> Acetoacetate + NADH + H+ (R01361, EC 1.1.1.30). Catalysed by 3-hydroxybutyrate dehydrogenase: bdhA (FRZ61_26140).
(5) From the product of step 3: Acetoacetate => Acetone. Acetoacetate <=> Acetone + CO2 (R01366, EC 4.1.1.4). Catalysed by acetoacetate decarboxylase: FRZ61_26150.

GABA (gamma-Aminobutyrate) shunt (module M00027, partly present):
(1) L-Glutamate => 4-Aminobutanoate. Reaction R00261. No gene is listed for this step.
(2) 4-Aminobutanoate <=> Succinate semialdehyde. 4-Aminobutanoate + 2-Oxoglutarate <=> Succinate semialdehyde + L-Glutamate (R01648, EC 2.6.1.19). Catalysed by 4-aminobutyrate aminotransferase: gabT (FRZ61_36490). Alternatively: 4-Aminobutanoate + Pyruvate <=> Succinate semialdehyde + L-Alanine (R10178, EC 2.6.1.96). Catalysed by 4-aminobutyrate---pyruvate transaminase: FRZ61_37560.
(3) Succinate semialdehyde => Succinate. Succinate semialdehyde + NAD+ + H2O <=> Succinate + NADH + H+ (R00713, EC 1.2.1.16). Catalysed by succinate-semialdehyde dehydrogenase / glutarate-semialdehyde dehydrogenase: FRZ61_09870, FRZ61_26790, davD (FRZ61_36480). Alternatively: Succinate semialdehyde + NADP+ + H2O <=> Succinate + NADPH + H+ (R00714, EC 1.2.1.16, 1.2.1.79). Catalysed by succinate-semialdehyde dehydrogenase / glutarate-semialdehyde dehydrogenase: FRZ61_09870, FRZ61_26790, davD.

Further reactions:
  Acetoacetate => Acetoacetyl-CoA. ATP + Acetoacetate + CoA <=> AMP + Diphosphate + Acetoacetyl-CoA (R01357, EC 6.2.1.16). Catalysed by acetoacetyl-CoA synthetase: FRZ61_49200.
  Propan-2-ol <=> Acetone. Propan-2-ol + NAD+ <=> Acetone + NADH + H+ (R10703, EC 1.1.1.-). Catalysed by alcohol dehydrogenase: FRZ61_21260.
  Succinate <=> Fumarate. Quinone + Succinate <=> Hydroquinone + Fumarate (R02164, EC 1.3.5.1). Catalysed by succinate dehydrogenase flavoprotein subunit: sdhA (FRZ61_47190); succinate dehydrogenase iron-sulfur subunit: sdhB (FRZ61_47140); succinate dehydrogenase cytochrome b subunit: sdhC (FRZ61_47210); succinate dehydrogenase membrane anchor subunit: sdhD (FRZ61_47200).
  (R)-Malate <=> Pyruvate. (R)-Malate + NAD+ <=> Pyruvate + CO2 + NADH + H+ (R00215, EC 1.1.1.83). Catalysed by tartrate dehydrogenase/decarboxylase / D-malate dehydrogenase: FRZ61_28290.
  Pyruvate => (S)-2-Acetolactate. (S)-2-Acetolactate + CO2 <=> 2 Pyruvate (R00226, EC 2.2.1.6). Catalysed by acetolactate synthase I/II/III large subunit: FRZ61_09070, FRZ61_12170, FRZ61_18740, FRZ61_40730; acetolactate synthase I/III small subunit: ilvH (FRZ61_12180).
  Butanal => Butanoyl-CoA. Butanal + CoA + NAD+ <=> Butanoyl-CoA + NADH + H+ (R01172, EC 1.2.1.10). Catalysed by acetaldehyde dehydrogenase / alcohol dehydrogenase: FRZ61_25050.
  Crotonoyl-CoA <=> (S)-3-Hydroxybutanoyl-CoA. (S)-3-Hydroxybutanoyl-CoA <=> Crotonoyl-CoA + H2O (R03026, EC 4.2.1.150, 4.2.1.17). Catalysed by enoyl-CoA hydratase: FRZ61_52780; short-chain-enoyl-CoA hydratase: FRZ61_01280, FRZ61_17730, FRZ61_19830.
  (S)-3-Hydroxybutanoyl-CoA <=> Acetoacetyl-CoA. (S)-3-Hydroxybutanoyl-CoA + NAD+ <=> Acetoacetyl-CoA + NADH + H+ (R01975, EC 1.1.1.35). Catalysed by 3-hydroxyacyl-CoA dehydrogenase: FRZ61_47740.
  (S)-3-Hydroxybutanoyl-CoA <=> Acetoacetyl-CoA. (S)-3-Hydroxybutanoyl-CoA + NADP+ <=> Acetoacetyl-CoA + NADPH + H+ (R01976, EC 1.1.1.157). Catalysed by 3-hydroxybutyryl-CoA dehydrogenase: FRZ61_17690, FRZ61_18880, FRZ61_44310.
  (R)-3-Hydroxybutanoyl-CoA <=> Acetoacetyl-CoA. (R)-3-Hydroxybutanoyl-CoA + NADP+ <=> Acetoacetyl-CoA + NADPH + H+ (R01977, EC 1.1.1.36). Catalysed by acetoacetyl-CoA reductase: fabG (FRZ61_14330), FRZ61_44700.
  (R)-3-Hydroxybutanoyl-CoA <=> Crotonoyl-CoA. (R)-3-Hydroxybutanoyl-CoA <=> Crotonoyl-CoA + H2O (R03027, EC 4.2.1.55). Catalysed by 3-hydroxybutyryl-CoA dehydratase: maoC (FRZ61_01170), FRZ61_07030.
  (R)-3-Hydroxybutanoyl-CoA <=> Poly-beta-hydroxybutyrate. n (R)-3-Hydroxybutanoyl-CoA <=> Poly-beta-hydroxybutyrate + n CoA (R04254, EC 2.3.1.304). Catalysed by poly[(R)-3-hydroxyalkanoate] polymerase subunit PhaC: FRZ61_25600, FRZ61_44720.
  4-Hydroxybutanoic acid <=> Succinate semialdehyde. 4-Hydroxybutanoic acid + NAD+ <=> Succinate semialdehyde + NADH + H+ (R01644, EC 1.1.1.61). Catalysed by 4-hydroxybutyrate dehydrogenase: FRZ61_10700; 4-hydroxybutyrate dehydrogenase / sulfolactaldehyde 3-reductase: FRZ61_45740.
  Maleic acid <=> Fumarate (R01087, EC 5.2.1.1). Catalysed by maleate isomerase: FRZ61_24710, maiA (FRZ61_46330).
  2-Hydroxyglutarate <=> 2-Hydroxyglutaryl-CoA. Acetyl-CoA + 2-Hydroxyglutarate <=> Acetate + 2-Hydroxyglutaryl-CoA (R04000, EC 2.8.3.12). Catalysed by glutaconate CoA-transferase, subunit A: FRZ61_48000; glutaconate CoA-transferase, subunit B: FRZ61_47990.
